One subsystem of Gut microbiome atlas model msp_0224, a genome-scale metabolic model of Prevotella copri 2 (metagenomic species pangenome msp_0224): 7 reactions.
The model file names no subsystems; reactions are grouped by the subsystem or pathway that their identifiers have in BiGG, VMH, KEGG or MetaCyc, so a group may be only a fragment of its pathway.

1. ATP:pyridoxal 5'-phosphotransferase, EC 2.7.1.35
   ATP + Pyridoxal -> ADP + Pyridoxal phosphate  (cytosol)

2. Pyridoxine:NADP+ 4-oxidoreductase, EC 1.1.1.65
   NADPH + H+ + Pyridoxal -> NADP + Pyridoxol  (cytosol)

3. O-Phospho-4-hydroxy-L-threonine:2-oxoglutarate aminotransferase, EC 2.6.1.52
   2-Oxoglutarate + 4-(Phosphonooxy)-threonine <-> L-Glutamate + 2-Oxo-3-hydroxy-4-phosphobutanoate  (cytosol)

4. O-Phospho-4-hydroxy-L-threonine phospho-lyase (adding water), EC 4.2.3.1
   H2O + 4-(Phosphonooxy)-threonine -> Phosphate + H+ + 4-Hydroxy-L-threonine  (cytosol)

5. NAD-dependent threonine 4-phosphate dehydrogenase, EC 1.1.1.262
   NAD + 4-(Phosphonooxy)-threonine <-> NADH + H+ + 2-Amino-3-oxo-4-phosphonooxybutyrate  (cytosol)

6. rxn05116
   H+ + 2-Amino-3-oxo-4-phosphonooxybutyrate -> CO2 + 3-Amino-2-oxopropyl phosphate  (cytosol)

7. pyridoxine 5'-phosphate synthase, EC 2.6.99.2
   1-deoxy-D-xylulose5-phosphate + 3-Amino-2-oxopropyl phosphate -> 2 H2O + Phosphate + 2 H+ + Pyridoxine phosphate  (cytosol)

Subsystem: Vitamin B6 metabolism